Protein homeostasis > protein quality control > smallHsp holdase chaperone activities > class-M-I protein
Brassica rapa, MapMan bin assignment (PLAZA 5.0)

Identifier: 19.1.8.8
Parent bin: Protein homeostasis > protein quality control > smallHsp holdase chaperone activities

Genes assigned to this bin (2):
- BraA01t01601Z
- BraA03t10910Z
